Organism: Marchantia polymorpha
Source: MapMan bin assignment (MapMan store resource 538)

Genes assigned to this bin (2):
- mapoly0035s0066
- mapoly0066s0032

MapMan bin: Plant reproduction > fertilization > gamete membrane fusogen (HAP2)
Identifier: 28.3.2
Parent bin: Plant reproduction > fertilization
